Regulon: WALNUT_00022449 targets
Species: Juglans regia
Database: PlantRegMap
Method: promoter scan with the factor's binding motif, no further support

Genes with the motif in their promoter (62):
WALNUT_00000670, WALNUT_00000709, WALNUT_00002323, WALNUT_00002410, WALNUT_00003864, WALNUT_00004286, WALNUT_00004324, WALNUT_00004690, WALNUT_00005708, WALNUT_00006181, WALNUT_00006374, WALNUT_00007295, WALNUT_00007442, WALNUT_00008905, WALNUT_00008970, WALNUT_00009388, WALNUT_00009502, WALNUT_00010066, WALNUT_00011742, WALNUT_00012392, WALNUT_00012731, WALNUT_00013076, WALNUT_00013201, WALNUT_00014513, WALNUT_00014676,
WALNUT_00014784, WALNUT_00015020, WALNUT_00015132, WALNUT_00015198, WALNUT_00016341, WALNUT_00016632, WALNUT_00016910, WALNUT_00017139, WALNUT_00017156, WALNUT_00017553, WALNUT_00017947, WALNUT_00018151, WALNUT_00018416, WALNUT_00018615, WALNUT_00018683, WALNUT_00018810, WALNUT_00019374, WALNUT_00019691, WALNUT_00020720, WALNUT_00020833, WALNUT_00021137, WALNUT_00021326, WALNUT_00022476, WALNUT_00022818, WALNUT_00023206,
WALNUT_00024126, WALNUT_00025940, WALNUT_00026086, WALNUT_00027919, WALNUT_00028345, WALNUT_00028418, WALNUT_00028528, WALNUT_00028550, WALNUT_00028819, WALNUT_00030158, WALNUT_00032071, WALNUT_00032493
